A KEGG organism pathway
Organism: Kocuria rosea (Prokaryotes > Bacteria > Actinomycetota > Kocuria)
Derived from the reference map by orthology, which does not show that the pathway is active here.

[Genes]
rpoB (EQG70_05715): DNA-directed RNA polymerase subunit beta [K03043; EC 2.7.7.6]
EQG70_05720: DNA-directed RNA polymerase subunit beta' [K03046; EC 2.7.7.6]
EQG70_05945: DNA-directed RNA polymerase subunit alpha [K03040; EC 2.7.7.6]

Name of this pathway: RNA polymerase - Kocuria rosea
KEGG pathway krs03020
Class: Genetic Information Processing > Transcription
